Sulfur metabolism - Geothrix oryzae
KEGG pathway gex00920
Organism: Geothrix oryzae (Prokaryotes > Bacteria > Acidobacteriota > Geothrix)
The steps and any description are KEGG's general ones. This genome's genes are matched to them by orthology.
Only part of this genome's gene assignments is listed here.
Class: Metabolism > Energy metabolism

Cysteine biosynthesis, serine => cysteine (module M00021, complete in this genome):
(1) L-Serine => O-Acetyl-L-serine. L-Serine + Acetyl-CoA <=> O-Acetyl-L-serine + CoA (R00586, EC 2.3.1.30). Catalysed by serine O-acetyltransferase: GETHOR_23690.
(2) O-Acetyl-L-serine + Hydrogen sulfide => L-Cysteine. O-Acetyl-L-serine + Hydrogen sulfide <=> L-Cysteine + Acetate (R00897, EC 2.5.1.47). Catalysed by cysteine synthase: GETHOR_01720, GETHOR_17460, GETHOR_19450.

Further reactions:
* 3'-Phosphoadenylyl sulfate => Adenylyl sulfate. 3'-Phosphoadenylyl sulfate + H2O <=> Adenylyl sulfate + Orthophosphate (R00508, EC 3.1.3.7). Catalysed by bifunctional oligoribonuclease and PAP phosphatase NrnA: GETHOR_08660.
* Thiosulfate => Sulfite. Thiosulfate + Cyanide ion <=> Sulfite + Thiocyanate (R01931, EC 2.8.1.1). Catalysed by thiosulfate/3-mercaptopyruvate sulfurtransferase: sseA (GETHOR_06060).
* Thiosulfate <=> Hydrogen sulfide + Sulfite. Thiosulfate + Menaquinol <=> Sulfite + Hydrogen sulfide + Menaquinone (R10149, EC 1.8.5.5). Catalysed by thiosulfate reductase / polysulfide reductase chain A: GETHOR_22510.
* L-Homoserine => O-Succinyl-L-homoserine. Succinyl-CoA + L-Homoserine <=> CoA + O-Succinyl-L-homoserine (R01777, EC 2.3.1.46). Catalysed by homoserine O-succinyltransferase/O-acetyltransferase: GETHOR_24620.

Modules complete in this genome:
* Cysteine biosynthesis, serine => cysteine (M00021)
